Pathway: Naphthalene degradation - Salipaludibacillus sp. LMS25
KEGG pathway slms00626
Organism: Salipaludibacillus sp. LMS25 (Prokaryotes > Bacteria > Bacilli > Salipaludibacillus)
Genes are placed on KEGG's reference pathway by orthology. The organism may not use every step.
Class: Metabolism > Xenobiotics biodegradation and metabolism

Reactions
* 1-Hydroxymethylnaphthalene => 1-Naphthaldehyde. 1-Hydroxymethylnaphthalene + NAD+ <=> 1-Naphthaldehyde + NADH + H+ (R06917, EC 1.1.1.1). Catalysed by acetaldehyde dehydrogenase / alcohol dehydrogenase: adhE (MM221_20170).
* (2-Naphthyl)methanol => 2-Naphthaldehyde. (2-Naphthyl)methanol + NAD+ <=> 2-Naphthaldehyde + NADH + H+ (R06927, EC 1.1.1.1). Catalysed by acetaldehyde dehydrogenase / alcohol dehydrogenase: adhE.

Compounds on the reference map, across all species
Catechol; Succinyl-CoA; 2,5-Dihydroxybenzoate; Salicylate; Naphthalene; (2-Naphthyl)methanol; 2,3-Dihydroxytoluene; Naphthalene-1,2-diol; 1-Hydroxy-2-naphthoate; cis-1,2-Dihydronaphthalene-1,2-diol; Salicylaldehyde; trans-o-Hydroxybenzylidenepyruvate; 2-Hydroxychromene-2-carboxylate; 4-Methylcatechol; 1-Methylnaphthalene; cis-1,2-Dihydroxy-1,2-dihydro-8-methylnaphthalene; 1,2-Dihydroxy-8-methylnaphthalene; 2-Hydroxy-8-methylchromene-2-carboxylate; 2-Hydroxy-3-methylbenzalpyruvate; 3-Methylsalicylaldehyde; 3-Methylsalicylate; 1-Hydroxymethylnaphthalene; 1-Naphthaldehyde; 1-Naphthoic acid; cis-1,2-Dihydroxy-1,2-dihydro-8-carboxynaphthalene; 1,2-Dihydroxy-8-carboxynaphthalene; 2-Carboxy-2-hydroxy-8-carboxychromene; 2-Hydroxy-3-carboxybenzalpyruvate; 3-Formylsalicylic acid; 2-Hydroxyisophthalic acid; 2-Methylnaphthalene; 2-Naphthaldehyde; 4-Formylsalicylic acid; 2-Naphthoic acid; cis-1,2-Dihydroxy-1,2-dihydro-7-methylnaphthalene; 4-Methylsalicylate; cis-1,2-Dihydroxy-1,2-dihydro-7-hydroxymethylnaphthalene; 1,2-Dihydroxy-7-hydroxymethylnaphthalene; 2-Hydroxy-7-hydroxymethylchromene-2-carboxylate; 2-Hydroxy-4-hydroxymethylbenzalpyruvate; 4-Hydroxymethylsalicylaldehyde; 4-Hydroxymethylsalicylate; 4-Hydroxymethylcatechol; 5,6,7,8-Tetrahydro-2-naphthoic acid; cis-2-Carboxycyclohexyl-acetic acid; Decahydro-2-naphthoic acid; Tetralin; 2-Naphtylmethylsuccinic acid; Naphthyl-2-methyl-succinyl-CoA; Naphthyl-2-methylene-succinyl-CoA; Naphthyl-2-hydroxymethyl-succinyl CoA; Naphthyl-2-oxomethyl-succinyl-CoA; 2-Naphthoyl-CoA; 1,6-Naphthalenedisulfonic acid; 2,6-Naphthalenedisulfonic acid; 1,2-Dihydroxynaphthalene-6-sulfonate; (Z)-4-(2-Hydroxy-5-sulfonatophenyl)-2-oxo-3-butenoate; 5-Sulfosalicylate; 1-Naphthalenesulfonic acid; 2-Naphthalenesulfonic acid

Related pathways
* Tyrosine metabolism; Benzoate degradation
